Mitochondrial fatty acid beta-oxidation in Mus spicilegus

Class: Lipid metabolism. Proteins placed by automatic annotation (unreviewed entries).

Member: medium-chain acyl-CoA dehydrogenase (EC 1.3.8.7). Genes: ENSMSIG00000007361.1 (A0A8C6GNK9)
  hexanoyl-CoA + oxidized [electron-transfer flavoprotein] + H(+) = (2E)-hexenoyl-CoA + reduced [electron-transfer flavoprotein] [RHEA:43464]
  tetradecanoyl-CoA + oxidized [electron-transfer flavoprotein] + H(+) = (2E)-tetradecenoyl-CoA + reduced [electron-transfer flavoprotein] [RHEA:47316]
  oxidized [electron-transfer flavoprotein] + hexadecanoyl-CoA + H(+) = (2E)-hexadecenoyl-CoA + reduced [electron-transfer flavoprotein] [RHEA:43448]
  dodecanoyl-CoA + oxidized [electron-transfer flavoprotein] + H(+) = (2E)-dodecenoyl-CoA + reduced [electron-transfer flavoprotein] [RHEA:47296]
  a medium-chain 2,3-saturated fatty acyl-CoA + oxidized [electron-transfer flavoprotein] + H(+) = a medium-chain (2E)-enoyl-CoA + reduced [electron-transfer flavoprotein] [RHEA:14477]
  pentanoyl-CoA + oxidized [electron-transfer flavoprotein] + H(+) = (2E)-pentenoyl-CoA + reduced [electron-transfer flavoprotein] [RHEA:43456]
  decanoyl-CoA + oxidized [electron-transfer flavoprotein] + H(+) = (2E)-decenoyl-CoA + reduced [electron-transfer flavoprotein] [RHEA:48176]
  octanoyl-CoA + oxidized [electron-transfer flavoprotein] + H(+) = (2E)-octenoyl-CoA + reduced [electron-transfer flavoprotein] [RHEA:48180]
Member: long-chain-acyl-CoA dehydrogenase (EC 1.3.8.8). Genes: ENSMSIG00000003848.1 (A0A8C6GCY7)
  hexanoyl-CoA + oxidized [electron-transfer flavoprotein] + H(+) = (2E)-hexenoyl-CoA + reduced [electron-transfer flavoprotein] [RHEA:43464]
  tetradecanoyl-CoA + oxidized [electron-transfer flavoprotein] + H(+) = (2E)-tetradecenoyl-CoA + reduced [electron-transfer flavoprotein] [RHEA:47316]
  oxidized [electron-transfer flavoprotein] + hexadecanoyl-CoA + H(+) = (2E)-hexadecenoyl-CoA + reduced [electron-transfer flavoprotein] [RHEA:43448]
  dodecanoyl-CoA + oxidized [electron-transfer flavoprotein] + H(+) = (2E)-dodecenoyl-CoA + reduced [electron-transfer flavoprotein] [RHEA:47296]
  decanoyl-CoA + oxidized [electron-transfer flavoprotein] + H(+) = (2E)-decenoyl-CoA + reduced [electron-transfer flavoprotein] [RHEA:48176]
  octanoyl-CoA + oxidized [electron-transfer flavoprotein] + H(+) = (2E)-octenoyl-CoA + reduced [electron-transfer flavoprotein] [RHEA:48180]
  eicosanoyl-CoA + oxidized [electron-transfer flavoprotein] + H(+) = (2E)-eicosenoyl-CoA + reduced [electron-transfer flavoprotein] [RHEA:47236]
  octadecanoyl-CoA + oxidized [electron-transfer flavoprotein] + H(+) = (2E)-octadecenoyl-CoA + reduced [electron-transfer flavoprotein] [RHEA:47240]
  oxidized [electron-transfer flavoprotein] + (9Z)-octadecenoyl-CoA + H(+) = (2E,9Z)-octadecadienoyl-CoA + reduced [electron-transfer flavoprotein] [RHEA:47300]
  a long-chain 2,3-saturated fatty acyl-CoA + oxidized [electron-transfer flavoprotein] + H(+) = a long-chain (2E)-enoyl-CoA + reduced [electron-transfer flavoprotein] [RHEA:17721]
  (5Z)-tetradecenoyl-CoA + oxidized [electron-transfer flavoprotein] + H(+) = (2E,5Z)-tetradecadienoyl-CoA + reduced [electron-transfer flavoprotein] [RHEA:47448]
  docosanoyl-CoA + oxidized [electron-transfer flavoprotein] + H(+) = (2E)-docosenoyl-CoA + reduced [electron-transfer flavoprotein] [RHEA:47228]
  tetracosanoyl-CoA + oxidized [electron-transfer flavoprotein] + H(+) = (2E)-tetracosenoyl-CoA + reduced [electron-transfer flavoprotein] [RHEA:47232]
  (5E)-tetradecenoyl-CoA + oxidized [electron-transfer flavoprotein] + H(+) = (2E,5E)-tetradecadienoyl-CoA + reduced [electron-transfer flavoprotein] [RHEA:49828]
